starch biosynthesis

Organism: Populus trichocarpa
Source: PoplarCyc Gramene table (computationally predicted pathway/genome database)
The source copy stores no step order; order and directions below are inferred from shared metabolites.

Identifier: PWY-622
Pathway class: Glycogen and Starch Biosynthesis
Linked pathways: 3-phospho-D-glycerate -> Calvin-Benson-Bassham cycle; β-D-fructofuranose 6-phosphate -> Calvin-Benson-Bassham cycle; starch -> starch degradation II
Expected taxonomic range: Rhodophyta; Cyanobacteriota; Viridiplantae
Evidence in the reference record: experimental
References: PMID 10929100, 18400487, 23393426, 18815382, 11208806, 21185717, 12239416

Summary (from the reference record of this pathway):
General Background Glycogen and starch, megadalton-sized glucose polymers, are the major reservoir of readily available energy and carbon compounds in most living organisms, ranging from archaea, eubacteria and yeasts, up to higher eukaryotes including plants and animals. Only parasites seem to lack enzymes for the metabolism of these compounds [PMID 12175798]. The linkages between the glucose units in glycogen are comprised of approximately 90% α-1,4 linkages, with the remainder being α-1,6 branch glucosyl linkages. The average chain length is about 12 to 14 glucose units. T he structure of starch in higher plants differs from that of glycogen in animals and bacteria in that amylopectin, a major component of starch, has a highly organized structure designated as tandem-cluster structure, in which the structural unit clusters are tandem-linked to form amylopectin molecules. The tandem-cluster structure of amylopectin is considered to be synthesized by concerted reactions catalyzed by three classes of enzymes, i.e. starch synthase, starch branching enzyme and starch debranching enzyme, each of which is composed of multiple isozymes having different contribution to the cluster structure. In contrast, it is generally accepted that glycogen can be synthesized by a single form of glycogen synthase and glycogen branching enzyme in animals and bacteria. Glycogen and starch synthases are classified in two large and distinct famillies: the mammalian and yeast enzymes utilize UDP-α-D-glucose as the glucosyl group donor (see glycogen biosynthesis), while bacterial and plant enzymes prefer ADP-α-D-glucose (see glycogen biosynthesis I (from ADP-D-Glucose) and starch biosynthesis). It has been reported that cyanobacteria synthesize glycogen while red algae produce floridean-starch with structure that is intermediate between starch and glycogen, and that green algae accumulate amylopectin-like polysaccharides. However, some cyanobacteria have distinct α-polyglucans (which were designated as semi-amylopectin), making them a transition point between glycogen and starch biosynthesis [PMID 15695453]. About This Pathway Starch is an α-glucan. Its counter part in animals is glycogen. There are two types of starch: amylose and amylopectin. Amylose contains up to several thousand α-glucosyl units linked almost exclusively in α(1->4) linkage with very few branches of α(1->6) linkage. Amylose accounts for 30% of starch. Amylopectin, on the other hand is a much more branched molecule and contains up to several million glucosyl residues. Amylopectin accounts for 70% of starch. Starch is synthesized in plastids, including chloroplasts in photosynthetic tissues and amyloplasts in non-photosynthetic tissues such as seeds, roots, and tubers. Starch synthesized in chloroplasts of photosynthetic tissues is degraded to hexoses during the dark period. The derived hexoses are exported to the cytosol and used in sucrose synthesis. But the majority of hexoses derived from starch degradation are converted to triose phosphate which is then transported to the cytosol for sucrose synthesis. Sucrose can be readily transported to non-photosynthetic tissues to support plant growth or for starch synthesis in amyloplasts. The starch biosynthesis pathway depicted here includes both chloroplast and amyloplast pathways. The starting point for chloroplast pathway is fructose-6-phosphate, a product of photosynthetic carbon fixation. The starting point for amyloplast pathway is glucose-1-phosphate, a product of sucrose degradation. Studies from potato, pea, and maize indicate that glucose-6-phosphate, in addition to glucose-1-phosphate, can be imported into the amyloplast and can serve as the starting point for starch biosynthesis [PMID 10929100].

Steps:
1. D-glucopyranose 6-phosphate <=> α-D-glucopyranose 1-phosphate (EC 5.4.2.2; PHOSPHOGLUCMUT-RXN)
   enzyme: phosphoglucomutase, encoded by GDPS-52764, GDPS-47864, GDPS-45737, GDPS-47320, GDPS-52009
2. H+ + α-D-glucopyranose 1-phosphate + ATP => ADP-α-D-glucose + diphosphate (EC 2.7.7.27; GLUC1PADENYLTRANS-RXN)
   enzyme: glucose-1-phosphate adenylyltransferase, encoded by GDPS-50947, GDPS-50863, GDPS-53173, GDPS-50720, GDPS-50914, GDPS-52297, GDPS-53320, GDPS-48901, GDPS-52296, GDPS-47420, GDPS-53174
3. ADP-α-D-glucose + a (1→4)-α-D-glucan => ADP + a (1→4)-α-D-glucan (EC 2.4.1.21; GLYCOGENSYN-RXN)
   enzyme: starch synthase, encoded by GDPS-46750, GDPS-45476, GDPS-51982, GDPS-52807, GDPS-46534, GDPS-48821, GDPS-49890, GDPS-46172, GDPS-48424, GDPS-48260, GDPS-48259
4. n (1→4)-α-D-glucan => n starch (EC 2.4.1.18; RXN-7710)
   enzyme: 1,4-α-glucan branching enzyme, encoded by GDPS-53486, GDPS-47559, GDPS-50958, GDPS-47550, GDPS-47549
5. α-D-glucose 6-phosphate <=> β-D-fructofuranose 6-phosphate (EC 5.3.1.9; PGLUCISOM-RXN)
   enzyme: glucose-6-phosphate isomerase, encoded by GDPS-46182, GDPS-47565, GDPS-52547, GDPS-53726

Genes (36): GDPS-52764, GDPS-47864, GDPS-45737, GDPS-47320, GDPS-52009, GDPS-50947, GDPS-50863, GDPS-53173, GDPS-50720, GDPS-50914, GDPS-52297, GDPS-53320, GDPS-48901, GDPS-52296, GDPS-47420, GDPS-53174, GDPS-46750, GDPS-45476, GDPS-51982, GDPS-52807, GDPS-46534, GDPS-48821, GDPS-49890, GDPS-46172, GDPS-48424, GDPS-48260, GDPS-48259, GDPS-53486, GDPS-47559, GDPS-50958, GDPS-47550, GDPS-47549, GDPS-46182, GDPS-47565, GDPS-52547, GDPS-53726
